Pathway: SNARE interactions in vesicular transport - Diospyros lotus (date-plum)
KEGG pathway dlt04130
Organism: Diospyros lotus (date-plum) (Eukaryotes > Plants > Eudicots > Ebony family)
Derived from the reference map by orthology, which does not show that the pathway is active here.
Only part of this genome's gene assignments is listed here.
Class: Genetic Information Processing > Folding, sorting and degradation

## Interactions and regulation (reference wiring, genes placed by orthology)
  Key: -> activation, -| inhibition, => induced expression, =| repressed expression, --- binding, -+- dissociation, ..> indirect effect, -/- lost interaction, ... state change.
  127793769 [YKT6]/127806839 [YKT6] -> 127803370 [VTI1]
  127799297 [SFT1] -> 127793769 [YKT6]/127806839 [YKT6]
  127795643 [SEC22] -> the complex of 127806280 [SEC20] + 127793146 [USE1] + 127806339 [STX18]

## Genes
  127806339: syntaxin 18 [K08492]
  127803370: vesicle transport v-SNARE 13 [K08493]
  127790801: Golgi SNAP receptor complex member 2 [K08496]
  127806280: protein transport protein SEC20 [K08497]
  127789165: syntaxin of plants SYP6 [K08500]
  127799297: bet1-like protein At4g14600 [K08505]
  127802802: syntaxin-71-like isoform X1 [K08506]
  127793146: unconventional SNARE in the endoplasmic reticulum protein 1 [K08507]
  127797066: vesicle-associated membrane protein 725-like [K08515]
  127800010: vesicle-associated membrane protein 722 isoform X1 [K08515]
  127793769: VAMP-like protein YKT61 [K08516]
  127806839: VAMP-like protein YKT61 [K08516]
  127795643: vesicle transport protein SEC22 [K08517]
